One subsystem of EMBL GEMs Altererythrobacter epoxidivorans CGMCC 1 7731, a genome-scale metabolic model of Altererythrobacter epoxidivorans CGMCC 1 7731: 31 reactions and 17 genes.
The model file names no subsystems; reactions are grouped by the subsystem or pathway that their identifiers have in BiGG, VMH, KEGG or MetaCyc, so a group may be only a fragment of its pathway.

1. Calcium / sodium antiporter (1:1)
   Calcium [cytosol] + Sodium [periplasm] <=> Sodium [cytosol] + Calcium [periplasm]
   Genes: WP_061925460.1

2. Chloride transport out via proton antiport (2:1) (periplasm)
   H+ [cytosol] + 2 Chloride [periplasm] => 2 Chloride [cytosol] + H+ [periplasm]

3. Cobalt (Co+2) ABC transporter (periplasm)
   ATP [cytosol] + Co2+ [cytosol] + H2O [cytosol] => ADP [cytosol] + H+ [cytosol] + Phosphate [cytosol] + Co2+ [periplasm]
   Genes: WP_083440011.1

4. Cobalt (Co+2) transport out via proton antiport (periplasm)
   Co2+ [cytosol] + H+ [periplasm] => H+ [cytosol] + Co2+ [periplasm]
   Genes: WP_061926042.1 or WP_061927106.1

5. Cuprous Oxidase (Cu+1), EC 1.16.3
   4 Cu+ + 4 H+ + O2 => 4 Cu2+ + 2 H2O  (periplasm)
   Genes: WP_061921359.1

6. Copper (Cu+2) ABC transporter (periplasm), EC 3.6.3.4
   ATP [cytosol] + Cu2+ [cytosol] + H2O [cytosol] => ADP [cytosol] + H+ [cytosol] + Phosphate [cytosol] + Cu2+ [periplasm]
   Genes: WP_061921378.1 or WP_083440011.1

7. Fe-enterobactin transport via ABC system (periplasm), EC 3.6.3.34
   ATP [cytosol] + H2O [cytosol] + Fe-enterobactin [periplasm] => ADP [cytosol] + Fe-enterobactin [cytosol] + H+ [cytosol] + Phosphate [cytosol]

8. Fe-enterobactin reduction (Fe(III)-unloading)
   Flavin adenine dinucleotide reduced + 2 Fe-enterobactin => 2 Enterochelin + Flavin adenine dinucleotide oxidized + 2 Fe2+ + 2 H+  (cytosol)

9. Iron (Fe+2) transport out via proton antiport (periplasm)
   Fe2+ [cytosol] + H+ [periplasm] => H+ [cytosol] + Fe2+ [periplasm]
   Genes: WP_061927106.1

10. Iron (II) transport via ABC system (periplasm)
   ATP [cytosol] + H2O [cytosol] + Fe2+ [periplasm] => ADP [cytosol] + Fe2+ [cytosol] + H+ [cytosol] + Phosphate [cytosol]
   Genes: WP_061921611.1 or WP_061925717.1

11. Ferroxidase, EC 1.16.3.1
   4 Fe2+ + 4 H+ + O2 => 4 Fe3+ + 2 H2O  (periplasm)
   Genes: WP_061921359.1

12. Enterochelin transport (secretion periplasm)
   Enterochelin [periplasm] + H+ [periplasm] => H+ [cytosol] + Enterochelin [extracellular space]
   Genes: WP_061926954.1

13. Mercury (Hg+2) ABC transporter (periplasm)
   ATP [cytosol] + H2O [cytosol] + Hg2+ [cytosol] => ADP [cytosol] + H+ [cytosol] + Phosphate [cytosol] + Hg2+ [periplasm]
   Genes: WP_083440011.1

14. Mercury (Hg+2) transport out via proton antiport (periplasm)
   Hg2+ [cytosol] + H+ [periplasm] => H+ [cytosol] + Hg2+ [periplasm]
   Genes: WP_061927106.1

15. Manganese (Mn+2) transport out via proton antiport (periplasm)
   Mn2+ [cytosol] + H+ [periplasm] => H+ [cytosol] + Mn2+ [periplasm]
   Genes: WP_061926042.1 or WP_061927106.1

16. Molybdate transport via ABC system (periplasm), EC 3.6.3.29
   ATP [cytosol] + H2O [cytosol] + Molybdate [periplasm] => ADP [cytosol] + H+ [cytosol] + Molybdate [cytosol] + Phosphate [cytosol]

17. Sodium proton antiporter (H:NA is 2) (periplasm)
   Sodium [cytosol] + 2 H+ [periplasm] => 2 H+ [cytosol] + Sodium [periplasm]
   Genes: WP_083440137.1

18. Sodium transport out via proton antiport (cytoplasm to periplasm)
   Sodium [cytosol] + H+ [periplasm] => H+ [cytosol] + Sodium [periplasm]
   Genes: WP_061925369.1 or WP_061927180.1

19. Ammonia reversible transport (periplasm)
   Ammonium [periplasm] <=> Ammonium [cytosol]
   Genes: WP_061928061.1 (can also be spontaneous)

20. Nickle (Ni+2) ABC transporter (periplasm), EC 3.6.3.24
   ATP [cytosol] + H2O [cytosol] + Nickel [cytosol] => ADP [cytosol] + H+ [cytosol] + Phosphate [cytosol] + Nickel [periplasm]
   Genes: WP_083440011.1

21. Nickle (Ni+2) transport out via proton antiport (periplasm)
   Nickel [cytosol] + H+ [periplasm] => H+ [cytosol] + Nickel [periplasm]
   Genes: WP_061926042.1 or WP_061927106.1

22. Nitrate transport in via nitrite antiport (periplasm)
   Nitrite [cytosol] + Nitrate [periplasm] => Nitrate [cytosol] + Nitrite [periplasm]
   Genes: WP_061927490.1

23. O2 transport via diffusion (periplasm)
   O2 [periplasm] <=> O2 [cytosol]
   Genes: none (spontaneous)

24. Sulfate transport in via proton symport (periplasm to cytoplasm)
   H+ [periplasm] + Sulfate [periplasm] => H+ [cytosol] + Sulfate [cytosol]

25. Zinc (Zn+2) ABC transporter, efflux (periplasm), EC 3.6.3.5
   ATP [cytosol] + H2O [cytosol] + Zinc [cytosol] => ADP [cytosol] + H+ [cytosol] + Phosphate [cytosol] + Zinc [periplasm]
   Genes: WP_083440011.1

26. Zinc (Zn+2) transport out via proton antiport (periplasm)
   Zinc [cytosol] + H+ [periplasm] => H+ [cytosol] + Zinc [periplasm]
   Genes: WP_061926042.1 or WP_061927106.1

27. Cadmium (Cd+2) ABC transporter (periplasm), EC 3.6.3.46
   ATP [cytosol] + Cadmium [cytosol] + H2O [cytosol] => ADP [cytosol] + H+ [cytosol] + Phosphate [cytosol] + Cadmium [periplasm]
   Genes: WP_083440011.1

28. Cadmium (+2) transport in via permease (no H+)
   Cadmium [periplasm] => Cadmium [cytosol]

29. Cadmium (Cd+2) transport out via proton antiport (periplasm)
   Cadmium [cytosol] + H+ [periplasm] => H+ [cytosol] + Cadmium [periplasm]
   Genes: WP_061926042.1 or WP_061927106.1

30. Potassium transport in via proton symport (periplasm)
   H+ [periplasm] + Potassium [periplasm] => H+ [cytosol] + Potassium [cytosol]
   Genes: WP_061922825.1

31. Potassium transport out via proton antiport (periplasm)
   Potassium [cytosol] + H+ [periplasm] => H+ [cytosol] + Potassium [periplasm]
   Genes: WP_061923964.1 or WP_061927910.1

Genes: WP_061925460.1, WP_083440011.1, WP_061926042.1, WP_061927106.1, WP_061921359.1, WP_061921378.1, WP_061921611.1, WP_061925717.1, WP_061926954.1, WP_061922825.1, WP_061923964.1, WP_061927910.1, WP_083440137.1, WP_061925369.1, WP_061927180.1, WP_061928061.1, WP_061927490.1

Subsystem: Inorganic Ion Transport and Metabolism